One subsystem of 2754726.3 (emmamglass/ProbioticsAndWomensHealth), a genome-scale metabolic model of Corynebacterium haematomassiliense: 6 reactions and 10 genes.
The model file names no subsystems; reactions are grouped by the subsystem or pathway that their identifiers have in BiGG, VMH, KEGG or MetaCyc, so a group may be only a fragment of its pathway.
Gene identifiers with a prefix, such as cdb:CDBH8_1365, appear to be sequence matches in KEGG and can belong to other species.

1. ethylnitronate:oxygen 2-oxidoreductase (nitrite-forming), EC 1.13.12.16
   Ethylnitronate + FMNH2 + O2 + H+ <-> Acetaldehyde + H2O + FMN + Nitrite  (cytosol)
   Genes: cdb:CDBH8_1365 or cuv:CUREI_04030

2. Nitrite Reductase (No-Forming), EC 1.7.2.1
   Nitrite + Cytochrome c2+ + H+ <-> Cytochrome c3+ + NO + H2O  (cytosol)
   Genes: cmd:B841_12165 or ccj:UL81_04880

3. ammonia:ferricytochrome-c oxidoreductase, EC 1.7.2.2
   2 H2O + NH3 + 6 Cytochrome c3+ <-> 7 H+ + Nitrite + 6 Cytochrome c2+  (cytosol)
   Genes: dak:DaAHT2_0048

4. Nitric-Oxide:Oxidized Azurin Oxidoreductase, EC 1.7.2.1
   Oxidized azurin + H2O + NO <-> Reduced azurin + H+ + Nitrite  (cytosol)
   Genes: cmd:B841_12165 or ccj:UL81_04880

5. reduced ferredoxin:dinitrogen oxidoreductase (ATP-hydrolysing), EC 1.18.6.1
   N2 + 16 H2O + 16 ATP + 8 Reducedferredoxin <-> 16 ADP + 16 Phosphate + 2 NH3 + 6 H+ + 8 Oxidizedferredoxin + H2  (cytosol)
   Genes: mfe:Mefer_1138 or geo:Geob_2455

6. ATP:carbamate phosphotransferase, EC 2.7.2.2
   Carbamate + ATP <-> ADP + Carbamoylphosphate  (cytosol)
   Genes: cuv:CUREI_06570 or cgv:CGLAU_06840 or haxi:HAALTHF_04080n

Genes: cmd:B841_12165, ccj:UL81_04880, cdb:CDBH8_1365, cuv:CUREI_04030, mfe:Mefer_1138, geo:Geob_2455, dak:DaAHT2_0048, cuv:CUREI_06570, cgv:CGLAU_06840, haxi:HAALTHF_04080n

Subsystem: Nitrogen metabolism